A KEGG organism pathway
Organism: Streptomyces xanthophaeus (Prokaryotes > Bacteria > Actinomycetota > Streptomyces)
The steps and any description are KEGG's general ones. This genome's genes are matched to them by orthology.

Reaction sequence 1
Step 1: Acetyl-CoA + Oxaloacetate <=> Citrate. Citrate + CoA <=> Acetyl-CoA + H2O + Oxaloacetate (R00351, EC 2.3.3.1). Catalysed by citrate synthase: gltA2 (KPP03845_102907), citA_1 (KPP03845_104302), citZ (KPP03845_105537), citA_2 (KPP03845_105538).
Step 2: Citrate <=> cis-Aconitate. Citrate <=> cis-Aconitate + H2O (R01325, EC 4.2.1.3). Catalysed by aconitate hydratase: acnA (KPP03845_105671).
Step 3: cis-Aconitate <=> Isocitrate. Isocitrate <=> cis-Aconitate + H2O (R01900, EC 4.2.1.3). Catalysed by aconitate hydratase: acnA.
Step 4: Isocitrate => Glyoxylate. Isocitrate <=> Succinate + Glyoxylate (R00479, EC 4.1.3.1). Catalysed by isocitrate/methylisocitrate lyase: icl1 (KPP03845_106591).
Step 5: Acetyl-CoA + Glyoxylate <=> (S)-Malate. (S)-Malate + CoA <=> Acetyl-CoA + H2O + Glyoxylate (R00472, EC 2.3.3.9). Catalysed by malate synthase: aceB_2 (KPP03845_106592), aceB_1 (KPP03845_105900).
Step 6: (S)-Malate <=> Oxaloacetate. (S)-Malate + NAD+ <=> Oxaloacetate + NADH + H+ (R00342, EC 1.1.1.37). Catalysed by malate dehydrogenase: mdh (KPP03845_104612).

Reaction sequence 2
Step 1: Propanoyl-CoA => (S)-Methylmalonyl-CoA. ATP + Propanoyl-CoA + HCO3- <=> ADP + Orthophosphate + (S)-Methylmalonyl-CoA (R01859, EC 6.4.1.3). Catalysed by acetyl-CoA/propionyl-CoA/long-chain acyl-CoA carboxylase, biotin carboxylase, biotin carboxyl carrier protein: accC (KPP03845_104692); propionyl-CoA/long-chain acyl-CoA carboxylase carboxyl transferase subunit: accD5 (KPP03845_104698); acyl-CoA carboxylase epsilon subunit: KPP03845_104697.
Step 2: (S)-Methylmalonyl-CoA => (R)-Methylmalonyl-CoA. (R)-Methylmalonyl-CoA <=> (S)-Methylmalonyl-CoA (R02765, EC 5.1.99.1). Catalysed by methylmalonyl-CoA/ethylmalonyl-CoA epimerase: KPP03845_105131.
Step 3: (R)-Methylmalonyl-CoA <=> Succinyl-CoA (R00833, EC 5.4.99.2). Catalysed by methylmalonyl-CoA mutase: mutB_1 (KPP03845_105612), mutA (KPP03845_105613); methylmalonyl-CoA mutase, N-terminal domain: scpA_3 (KPP03845_104645).

Further reactions
Acetyl-CoA => Acetoacetyl-CoA. 2 Acetyl-CoA <=> CoA + Acetoacetyl-CoA (R00238, EC 2.3.1.16, 2.3.1.9). Catalysed by acetyl-CoA C-acetyltransferase: KPP03845_101058, fadA5_1 (KPP03845_102241), fadA5_2 (KPP03845_102562), fadA_1 (KPP03845_103183), KPP03845_105132, fadA_2 (KPP03845_106105).
(2S)-Ethylmalonyl-CoA <=> (2R)-Ethylmalonyl-CoA (R09979, EC 5.1.99.1). Catalysed by methylmalonyl-CoA/ethylmalonyl-CoA epimerase: KPP03845_105131.
(2R)-Ethylmalonyl-CoA <=> (2S)-Methylsuccinyl-CoA (R09292, EC 5.4.99.63). Catalysed by ethylmalonyl-CoA mutase: mutB_2 (KPP03845_105977).
2-Phosphoglycolate => Glycolate. 2-Phosphoglycolate + H2O <=> Glycolate + Orthophosphate (R01334, EC 3.1.3.18). Catalysed by phosphoglycolate phosphatase: KPP03845_104250.
Glycolate + Oxygen <=> Glyoxylate + Hydrogen peroxide (R00475, EC 1.1.3.15). Catalysed by glycolate dehydrogenase FAD-linked subunit: KPP03845_106933, KPP03845_103049.
Hydrogen peroxide => Oxygen. 2 Hydrogen peroxide <=> Oxygen + 2 H2O (R00009, EC 1.11.1.6). Catalysed by catalase: katE (KPP03845_100068), katA (KPP03845_104807), bca_1 (KPP03845_104979), bca_2 (KPP03845_105887).
Glycine => L-Serine. 5,10-Methylenetetrahydrofolate + Glycine + H2O <=> Tetrahydrofolate + L-Serine (R00945, EC 2.1.2.1). Catalysed by glycine hydroxymethyltransferase: glyA_1 (KPP03845_104623), glyA_2 (KPP03845_105101), glyA2 (KPP03845_105203).
Glycine => Ammonia. Glycine + Tetrahydrofolate + NAD+ <=> 5,10-Methylenetetrahydrofolate + Ammonia + CO2 + NADH + H+ (R01221, EC 1.4.1.27). Catalysed by glycine cleavage system P protein (glycine dehydrogenase): gcvP (KPP03845_101572); dihydrolipoyl dehydrogenase: pdhD (KPP03845_102426); glycine cleavage system T protein (aminomethyltransferase): gcvT_2 (KPP03845_105205); glycine cleavage system H protein: gcvH (KPP03845_105204).
L-Glutamate => L-threo-3-Methylaspartate. L-threo-3-Methylaspartate <=> L-Glutamate (R00262, EC 5.4.99.1). Catalysed by methylaspartate mutase sigma subunit: glmS_4 (KPP03845_104839), glmS_5 (KPP03845_105815); methylaspartate mutase epsilon subunit: glmE_1 (KPP03845_104838), glmE_2 (KPP03845_105814).
Glyoxylate => 2-Hydroxy-3-oxopropanoate. 2 Glyoxylate <=> 2-Hydroxy-3-oxopropanoate + CO2 (R00013, EC 4.1.1.47). Catalysed by tartronate-semialdehyde synthase: gcl (KPP03845_105883).
2-Oxoglutarate + Glyoxylate => 2-Hydroxy-3-oxoadipate. 2-Hydroxy-3-oxoadipate + CO2 <=> 2-Oxoglutarate + Glyoxylate (R00474, EC 2.2.1.5). Catalysed by multifunctional 2-oxoglutarate metabolism enzyme: kgd (KPP03845_105052).
Glycolate => Glyoxylate. Glycolate + Acceptor <=> Glyoxylate + Reduced acceptor (R00476, EC 1.1.99.14). Catalysed by glycolate dehydrogenase FAD-linked subunit: KPP03845_106933, KPP03845_103049.
L-Glutamate => L-Glutamine. ATP + L-Glutamate + Ammonia <=> ADP + Orthophosphate + L-Glutamine (R00253, EC 6.3.1.2). Catalysed by glutamine synthetase: ipuC (KPP03845_101849), glnA_1 (KPP03845_102435), glnB_1 (KPP03845_102450), glnA_2 (KPP03845_102480).
Hydroxypyruvate <=> 2-Hydroxy-3-oxopropanoate (R01394, EC 5.3.1.22). Catalysed by hydroxypyruvate isomerase: hyi (KPP03845_105889).
D-Glycerate <=> 2-Hydroxy-3-oxopropanoate. D-Glycerate + NAD+ <=> 2-Hydroxy-3-oxopropanoate + NADH + H+ (R01745, EC 1.1.1.60). Catalysed by 2-hydroxy-3-oxopropionate reductase: garR (KPP03845_105888).
D-Glycerate <=> 2-Hydroxy-3-oxopropanoate. D-Glycerate + NADP+ <=> 2-Hydroxy-3-oxopropanoate + NADPH + H+ (R01747, EC 1.1.1.60). Catalysed by 2-hydroxy-3-oxopropionate reductase: garR.
D-Glycerate => 2-Phospho-D-glycerate. D-Glycerate + ATP <=> 2-Phospho-D-glycerate + ADP (R08572, EC 2.7.1.165). Catalysed by glycerate 2-kinase: garK (KPP03845_105960).
Acetate => Acetyl-CoA. ATP + Acetate + CoA <=> AMP + Diphosphate + Acetyl-CoA (R00235, EC 6.2.1.1). Catalysed by acetyl-CoA synthetase: acsA_2 (KPP03845_103588), acsA_3 (KPP03845_105880).
4-Hydroxy-2-oxoglutarate <=> Pyruvate + Glyoxylate (R00470, EC 4.1.3.42). Catalysed by 2-dehydro-3-deoxyphosphogluconate aldolase / (4S)-4-hydroxy-2-oxoglutarate aldolase: kdgA (KPP03845_106725).
N-Formylderivatives => Formate. 10-Formyltetrahydrofolate + H2O <=> Formate + Tetrahydrofolate (R00944, EC 3.5.1.10). Catalysed by formyltetrahydrofolate deformylase: purU (KPP03845_103432).
meso-Tartaric acid <=> 2-Hydroxy-3-oxosuccinate. meso-Tartaric acid + NAD+ <=> 2-Hydroxy-3-oxosuccinate + NADH + H+ (R02545, EC 1.1.1.93). Catalysed by tartrate dehydrogenase/decarboxylase / D-malate dehydrogenase: dmlA (KPP03845_106481).
(R,R)-Tartaric acid <=> 2-Hydroxy-3-oxosuccinate. (R,R)-Tartaric acid + NAD+ <=> 2-Hydroxy-3-oxosuccinate + NADH + H+ (R06180, EC 1.1.1.93). Catalysed by tartrate dehydrogenase/decarboxylase / D-malate dehydrogenase: dmlA.

Compounds on the reference map, across all species
Oxygen; CO2; Ammonia; Pyruvate; Acetyl-CoA; L-Glutamate; 2-Oxoglutarate; Hydrogen peroxide; Acetate; Oxaloacetate; Glycine; Succinate; Glyoxylate; Formate; L-Glutamine; L-Serine; Succinyl-CoA; Propanoyl-CoA; Glycerone phosphate; Butanoyl-CoA; (S)-Malate; Citrate; Glycolate; Hydroxypyruvate; 3-Phospho-D-glycerate; Oxalate; D-Glycerate; Glycolaldehyde; Isocitrate; Oxalyl-CoA; Acetoacetyl-CoA; cis-Aconitate; meso-Tartaric acid; 2-Phospho-D-glycerate; (S)-Methylmalonyl-CoA; Formyl-CoA; Crotonoyl-CoA; Pentanoyl-CoA; (R,R)-Tartaric acid; Dihydroxyfumarate; 2-Phosphoglycolate; 4-Hydroxy-2-oxoglutarate; 2-Hydroxy-3-oxopropanoate; D-Ribulose 1,5-bisphosphate; (R)-Methylmalonyl-CoA; Ethylene glycol; Mesaconate; 3-Ethylmalate; 3-Oxalomalate; 3-Propylmalate; Formyl phosphate; 2-Hydroxy-3-oxoadipate; 2-Hydroxy-3-oxosuccinate; trans-2,3-Epoxysuccinate; (R)-3-Hydroxybutanoyl-CoA; L-threo-3-Methylaspartate; L-Malyl-CoA; L-erythro-3-Methylmalyl-CoA; 2-Methylfumaryl-CoA; N-Formylderivatives; (2S)-Ethylmalonyl-CoA; (2S)-Methylsuccinyl-CoA; (2R)-Ethylmalonyl-CoA; D-Ribulose 1-phosphate

Name of this pathway: Glyoxylate and dicarboxylate metabolism - Streptomyces xanthophaeus
KEGG pathway sxt00630
Class: Metabolism > Carbohydrate metabolism

Modules complete in this genome
Glyoxylate cycle (M00012)
Propanoyl-CoA metabolism, propanoyl-CoA => succinyl-CoA (M00741)
Glycine cleavage system (M00621)

Related pathways
Glycolysis / Gluconeogenesis; Citrate cycle (TCA cycle); Pentose phosphate pathway; Ascorbate and aldarate metabolism; Fatty acid degradation; Purine metabolism; Alanine, aspartate and glutamate metabolism; Glycine, serine and threonine metabolism; Pyruvate metabolism; Carbon fixation by Calvin cycle; Vitamin B6 metabolism; Nitrogen metabolism
